Pathway: Ubiquinone and other terpenoid-quinone biosynthesis - Marinomonas primoryensis
KEGG pathway mpri00130
Organism: Marinomonas primoryensis (Prokaryotes > Bacteria > other Gammaproteobacteria > Marinomonas)
Genes are placed on KEGG's reference pathway by orthology. The organism may not use every step.
Class: Metabolism > Metabolism of cofactors and vitamins

## Ubiquinone biosynthesis, prokaryotes, chorismate (+ polyprenyl-PP) => ubiquinol (module M00117, partly present)
(1) Chorismate <=> 4-Hydroxybenzoate. 4-Hydroxybenzoate + Pyruvate <=> Chorismate (R01302, EC 4.1.3.40). Catalysed by chorismate lyase: MP3633_3743.
(2) 4-Hydroxybenzoate + all-trans-Polyprenyl diphosphate => 4-Hydroxy-3-polyprenylbenzoate. all-trans-Polyprenyl diphosphate + 4-Hydroxybenzoate <=> 4-Hydroxy-3-polyprenylbenzoate + Diphosphate (R05000, EC 2.5.1.39). Catalysed by 4-hydroxybenzoate polyprenyltransferase: MP3633_3744.
(3) 4-Hydroxy-3-polyprenylbenzoate => 2-Polyprenylphenol. Reaction R04985. No gene is listed for this step.
(4) 2-Polyprenylphenol => 2-Polyprenyl-6-hydroxyphenol. 2-Polyprenylphenol + NADPH + H+ + Oxygen <=> 2-Polyprenyl-6-hydroxyphenol + NADP+ + H2O (R08768, EC 1.14.13.240). Catalysed by 2-polyprenylphenol 6-hydroxylase: MP3633_3022.
(5) 2-Polyprenyl-6-hydroxyphenol => 2-Polyprenyl-6-methoxyphenol. 2-Polyprenyl-6-hydroxyphenol + S-Adenosyl-L-methionine <=> 2-Polyprenyl-6-methoxyphenol + S-Adenosyl-L-homocysteine (R08769, EC 2.1.1.222). Catalysed by 2-polyprenyl-6-hydroxyphenyl methylase / 3-demethylubiquinone-9 3-methyltransferase: ubiG (MP3633_1346).
(6) 2-Polyprenyl-6-methoxyphenol => 2-Methoxy-6-all-trans-polyprenyl-1,4-benzoquinol. Reaction R12658. No gene is listed for this step.
(7) 2-Methoxy-6-all-trans-polyprenyl-1,4-benzoquinol => 5-Methoxy-2-methyl-3-(all-trans-polyprenyl)benzene-1,4-diol. S-Adenosyl-L-methionine + 2-Methoxy-6-all-trans-polyprenyl-1,4-benzoquinol <=> S-Adenosyl-L-homocysteine + 5-Methoxy-2-methyl-3-(all-trans-polyprenyl)benzene-1,4-diol (R09737, EC 2.1.1.201). Catalysed by demethylmenaquinone methyltransferase / 2-methoxy-6-polyprenyl-1,4-benzoquinol methylase: MP3633_3279.
(8) 5-Methoxy-2-methyl-3-(all-trans-polyprenyl)benzene-1,4-diol => 3-Demethylubiquinol. 5-Methoxy-2-methyl-3-(all-trans-polyprenyl)benzene-1,4-diol + Reduced acceptor + Oxygen <=> 3-Demethylubiquinol + Acceptor + H2O (R12067, EC 1.14.99.60). Catalysed by 3-demethoxyubiquinol 3-hydroxylase: MP3633_1237.
(9) 3-Demethylubiquinol => Ubiquinol. S-Adenosyl-L-methionine + 3-Demethylubiquinol <=> S-Adenosyl-L-homocysteine + Ubiquinol (R12657, EC 2.1.1.64). Catalysed by 2-polyprenyl-6-hydroxyphenyl methylase / 3-demethylubiquinone-9 3-methyltransferase: ubiG.

## Further reactions
  Chorismate <=> Isochorismate (R01717, EC 5.4.4.2). Catalysed by isochorismate synthase: entC (MP3633_2435).
  Demethylmenaquinol => Menaquinol. Demethylmenaquinol + S-Adenosyl-L-methionine <=> Menaquinol + S-Adenosyl-L-homocysteine (R09736, EC 2.1.1.163). Catalysed by demethylmenaquinone methyltransferase / 2-methoxy-6-polyprenyl-1,4-benzoquinol methylase: MP3633_3279.
  Phylloquinone => Phylloquinol. Phylloquinone + NADH + H+ <=> Phylloquinol + NAD+ (R03816, EC 1.6.5.2). Catalysed by NAD(P)H dehydrogenase (quinone): MP3633_3057; NAD(P)H dehydrogenase (quinone): MP3633_2097; NAD(P)H dehydrogenase (quinone): MP3633_0020.
  Links 2-Polyprenyl-3-methyl-6-methoxy-1,4-benzoquinone and 2-Polyprenyl-3-methyl-5-hydroxy-6-methoxy-1,4-benzoquinone. 2-Polyprenyl-3-methyl-6-methoxy-1,4-benzoquinone + Reduced acceptor + Oxygen <=> 2-Polyprenyl-3-methyl-5-hydroxy-6-methoxy-1,4-benzoquinone + Acceptor + H2O (R08775, EC 1.14.13.-). Catalysed by 3-demethoxyubiquinol 3-hydroxylase: MP3633_1237.
  Menaquinone => Menaquinol. Menaquinone + H+ + NADH <=> Menaquinol + NAD+ (R02964, EC 1.6.5.2). Catalysed by NAD(P)H dehydrogenase (quinone): MP3633_3057; NAD(P)H dehydrogenase (quinone): MP3633_2097; NAD(P)H dehydrogenase (quinone): MP3633_0020.
  4-Hydroxybenzoyl-CoA => 4-Hydroxybenzoate. 4-Hydroxybenzoyl-CoA + H2O <=> 4-Hydroxybenzoate + CoA (R01301, EC 3.1.2.23). Catalysed by 4-hydroxybenzoyl-CoA thioesterase: MP3633_1211.
  2-Polyprenyl-6-methoxy-1,4-benzoquinone + S-Adenosyl-L-methionine <=> 2-Polyprenyl-3-methyl-6-methoxy-1,4-benzoquinone + S-Adenosyl-L-homocysteine (R08774). Catalysed by demethylmenaquinone methyltransferase / 2-methoxy-6-polyprenyl-1,4-benzoquinol methylase: MP3633_3279.
